# Cfap46
Organism: Rattus norvegicus (translated from human by orthology)
Evidence: text mining, prediction, high-throughput screens or automatic expansion of pathway diagrams; not curated as such by hand
Identifier: D3Z8S9

Text-mined or predicted regulation:
- Transcription factors without a cited paper, each regulates transcription of Cfap46: A0A8I5ZMQ8, Tfap2c, Zfp263 [PAZAR, ReMap, DoRothEA confidence B]; A6HL66, Clock, Hsf1, Nr2f1, Prdm14, Tp63, Znf143 [ReMap, DoRothEA confidence D]; A6IHU9, Egr1, Ets1, Foxa1, Foxp1, Hnf4a, Mitf [PAZAR, DoRothEA confidence D]; Esr1 [HOCOMOCO, PAZAR, DoRothEA confidence C]